# 9130401M01Rik
Organism: Mus musculus (translated from human by orthology)
Evidence: text mining, prediction, high-throughput screens or automatic expansion of pathway diagrams; not curated as such by hand
Identifier: Q9D2X8
Protein name: Uncharacterized protein C8orf76 homolog

Text-mined or predicted regulation:
1. Transcription factors without a cited paper, each regulates transcription of 9130401M01Rik: Ctcf, E2f1, E2f4, Ets1, Fos, Foxa1, Gata2, Gata3, Mitf, Stat1, Tfap2c [PAZAR, DoRothEA confidence D]; Elf5 [ReMap, DoRothEA confidence D]